Fatty acid beta-oxidation in Agrococcus jenensis

Class: Lipid metabolism. Proteins placed by automatic annotation (unreviewed entries).

Member: 3-hydroxyacyl-CoA dehydrogenase (EC 1.1.1.35). Genes: EDD26_2522 (A0A3N2AVR1)
  a (3S)-3-hydroxyacyl-CoA + NAD(+) = a 3-oxoacyl-CoA + NADH + H(+) [RHEA:22432]
